Organism: Zea mays Ms71
Source: MaizeGDB_E2P2_Ms71 E2P2 pathway table (computationally predicted pathway/genome database)

Reaction steps:
1. L-glutamate + ATP => γ-L-glutamyl 5-phosphate + ADP (EC 2.7.2.11)
   enzyme: glutamate 5-kinase, encoded by Zm00035ab300740, Zm00035ab360950, Zm00035ab381270
2. γ-L-glutamyl 5-phosphate + NADPH + H+ => L-glutamate 5-semialdehyde + phosphate + NADP+ (EC 1.2.1.41)
   enzyme: glutamate-5-semialdehyde dehydrogenase, encoded by Zm00035ab300740, Zm00035ab360950, Zm00035ab381270
3. L-glutamate 5-semialdehyde <=> H+ + H2O + (S)-1-pyrroline-5-carboxylate (spontaneous)
4. (S)-1-pyrroline-5-carboxylate + NAD(P)H + 2 H+ => L-proline + NAD(P)+ (EC 1.5.1.2)
   enzyme: pyrroline-5-carboxylate reductase, encoded by Zm00035ab028210, Zm00035ab145680, Zm00035ab283120

Genes (6): Zm00035ab300740, Zm00035ab360950, Zm00035ab381270, Zm00035ab028210, Zm00035ab145680, Zm00035ab283120

Pathway name: L-proline biosynthesis I

Identifier: PROSYN-PWY
Pathway class: L-proline Biosynthesis
Linked pathways: L-glutamate -> L-glutamate Biosynthesis
Evidence in the reference record: experimental
